A KEGG organism pathway
Organism: Skermania pinensis (Prokaryotes > Bacteria > Actinomycetota > Skermania)
Genes are placed on KEGG's reference pathway by orthology. The organism may not use every step.

Reaction sequence 1:
Step 1: L-Aspartate => Iminoaspartate. L-Aspartate + Oxygen <=> Iminoaspartate + Hydrogen peroxide (R00481, EC 1.4.3.16). Catalysed by L-aspartate oxidase: KV203_07300.
Step 2: Iminoaspartate => Quinolinate. Quinolinate + 2 H2O + Orthophosphate <=> Iminoaspartate + Glycerone phosphate (R04292, EC 2.5.1.72). Catalysed by quinolinate synthase: nadA (KV203_07295).
Step 3: Quinolinate => Nicotinate D-ribonucleotide. Nicotinate D-ribonucleotide + Diphosphate + CO2 <=> Quinolinate + 5-Phospho-alpha-D-ribose 1-diphosphate (R03348, EC 2.4.2.19). Catalysed by nicotinate-nucleotide pyrophosphorylase (carboxylating): nadC (KV203_07305).
Step 4: Nicotinate D-ribonucleotide <=> Deamino-NAD+. ATP + Nicotinate D-ribonucleotide <=> Diphosphate + Deamino-NAD+ (R03005, EC 2.7.7.18). Catalysed by nicotinate-nucleotide adenylyltransferase: nadD (KV203_06000).
Step 5: Deamino-NAD+ => NAD+. ATP + Deamino-NAD+ + L-Glutamine + H2O <=> AMP + Diphosphate + NAD+ + L-Glutamate (R00257, EC 6.3.5.1). Catalysed by NAD+ synthase (glutamine-hydrolysing): KV203_00850.

Further reactions:
* Succinate semialdehyde => Succinate. Succinate semialdehyde + NAD+ + H2O <=> Succinate + NADH + H+ (R00713, EC 1.2.1.16). Catalysed by succinate-semialdehyde dehydrogenase / glutarate-semialdehyde dehydrogenase: KV203_00395, KV203_09955, KV203_15435.
* Succinate semialdehyde => Succinate. Succinate semialdehyde + NADP+ + H2O <=> Succinate + NADPH + H+ (R00714, EC 1.2.1.16, 1.2.1.79). Catalysed by succinate-semialdehyde dehydrogenase / glutarate-semialdehyde dehydrogenase: KV203_00395, KV203_09955, KV203_15435.
* Nicotinate D-ribonucleotide => Nicotinate D-ribonucleoside. Nicotinate D-ribonucleotide + H2O <=> Nicotinate D-ribonucleoside + Orthophosphate (R03346, EC 3.1.3.5). Catalysed by 5'-nucleotidase: KV203_02070.
* Nicotinate D-ribonucleoside <=> Nicotinate. Nicotinate D-ribonucleoside + Orthophosphate <=> Nicotinate + alpha-D-Ribose 1-phosphate + H+ (R02295, EC 2.4.2.1). Catalysed by purine-nucleoside phosphorylase: KV203_16030.
* Deamino-NAD+ => Nicotinate D-ribonucleotide. Deamino-NAD+ + H2O <=> AMP + Nicotinate D-ribonucleotide (R03004, EC 3.6.1.22). Catalysed by NAD+ diphosphatase: nudC (KV203_13120).
* NAD+ => Nicotinamide D-ribonucleotide. NAD+ + H2O <=> AMP + Nicotinamide D-ribonucleotide (R00103, EC 3.6.1.22). Catalysed by NAD+ diphosphatase: nudC.
* Nicotinamide D-ribonucleotide <=> NAD+. ATP + Nicotinamide D-ribonucleotide <=> Diphosphate + NAD+ (R00137, EC 2.7.7.18). Catalysed by nicotinate-nucleotide adenylyltransferase: nadD.
* NAD+ => NADP+. ATP + NAD+ <=> ADP + NADP+ (R00104, EC 2.7.1.23). Catalysed by NAD+ kinase: KV203_11070.
* NAD+ <=> NADP+. NADPH + NAD+ + H+ <=> NADP+ + NADH + H+ (R13176, EC 7.1.1.1). Catalysed by proton-translocating NAD(P)+ transhydrogenase subunit alpha: KV203_04755, KV203_04760; proton-translocating NAD(P)+ transhydrogenase subunit beta: KV203_04765.
* Nicotinamide D-ribonucleotide => Nicotinate D-ribonucleotide. Nicotinamide D-ribonucleotide + H2O <=> Nicotinate D-ribonucleotide + Ammonia (R02322, EC 3.5.1.42). Catalysed by nicotinamide-nucleotide amidase: KV203_11555.
* Nicotinamide D-ribonucleotide => Nicotinamide-beta-riboside. Nicotinamide D-ribonucleotide + H2O <=> Nicotinamide-beta-riboside + Orthophosphate (R02323, EC 3.1.3.5). Catalysed by 5'-nucleotidase: KV203_02070.
* Nicotinamide-beta-riboside <=> Nicotinamide. Nicotinamide-beta-riboside + Orthophosphate <=> Nicotinamide + alpha-D-Ribose 1-phosphate (R02294, EC 2.4.2.1). Catalysed by purine-nucleoside phosphorylase: KV203_16030.

Compounds on the reference map, across all species:
NAD+; NADP+; Pyruvate; Succinate; L-Aspartate; Glycerone phosphate; Fumarate; Nicotinamide; Propanoate; Succinate semialdehyde; Nicotinate; 4-Aminobutanoate; Nicotinamide D-ribonucleotide; Nicotine; Deamino-NAD+; 2,3-Dimethylmaleate; 6-Hydroxynicotinate; (S)-6-Hydroxynicotine; 2,5-Dihydroxypyridine; Nicotinate D-ribonucleotide; 6-Hydroxypseudooxynicotine; Maleic acid; Maleamate; Methylitaconate; 1-Methylnicotinamide; 2-Methyleneglutarate; (R)-6-Hydroxynicotine; 2,6-Dihydroxypyridine; Nicotinamide-beta-riboside; 2,3,6-Trihydroxypyridine; (2R,3S)-2,3-Dimethylmalate; Quinolinate; 6-Oxo-1,4,5,6-tetrahydronicotinate; Nicotinurate; Iminoaspartate; Nicotinate D-ribonucleoside; N1-Methyl-2-pyridone-5-carboxamide; N1-Methyl-4-pyridone-5-carboxamide; 1-Methylpyrrolinium; 2,6-Dihydroxynicotinate; 2,6-Dihydroxypseudooxynicotine; 4-Methylaminobutyrate; 2,6-Dihydroxy-N-methylmyosmine; Blue pigment; 2-Formylglutarate; (R)-Nicotine; (S)-2-(Hydroxymethyl)glutarate; N-Formylmaleamic acid; 4-Oxo-1-(3-pyridyl)-1-butanone; 3-Succinoylpyridine; 6-Hydroxy-3-succinoylpyridine; Pseudooxynicotine; 3,3'-Bipyridine-2,2',5,5',6,6'-hexol; 5-(N-Methyl-4,5-dihydro-1H-pyrrol-2-yl)pyridin-2-ol; N-Methylmyosmine

Name of this pathway: Nicotinate and nicotinamide metabolism - Skermania pinensis
KEGG pathway spin00760
Class: Metabolism > Metabolism of cofactors and vitamins

Modules complete in this genome:
* NAD biosynthesis, aspartate => quinolinate => NAD (M00115)

Related pathways:
* Citrate cycle (TCA cycle); Alanine, aspartate and glutamate metabolism; Tryptophan metabolism; Pyruvate metabolism; C5-Branched dibasic acid metabolism
